Xylan degradation in Penicillium digitatum PHI26

Class: Glycan degradation. Proteins placed by automatic annotation (unreviewed entries).

Other members. Genes: PDIG_75660 (K9FFW7), PDIG_00660 (K9GG34), PDIG_07090 (K9H132)
